3-deoxy-D-manno-octulosonate biosynthesis in Spirosoma foliorum

Class: Carbohydrate biosynthesis. Proteins placed by automatic annotation (unreviewed entries).

Sub-pathway: 3-deoxy-D-manno-octulosonate from D-ribulose 5-phosphate
Step 2 of 3: 3-deoxy-8-phosphooctulonate synthase (EC 2.5.1.55). Genes: kdsA (H3H32_15145, A0A7G5H4T6)
  D-arabinose 5-phosphate + phosphoenolpyruvate + H2O = 3-deoxy-alpha-D-manno-2-octulosonate-8-phosphate + phosphate [RHEA:14053]
